One subsystem of AGORA2 Virgibacillus massiliensis MGYG HGUT 01470, a genome-scale metabolic model of Virgibacillus massiliensis MGYG HGUT 01470, version 2.01: 41 reactions and 50 genes.

1. (R)-2,3-Dihydroxy-3-methylpentanoate:NADP+ oxidoreductase, EC 1.1.1.86
   (R)-2,3-Dihydroxy-3-methylpentanoate + NADP+ <-> (R)-3-Hydroxy-3-methyl-2-oxopentanoate + H+ + NADPH  (cytosol)
   Genes: Virgibacillus_massiliensis_MGYG_HGUT_01470__.RAST.CDS.1134
   MetaNetX MNXR83171

2. (S)-2-Aceto-2-hydroxybutanoate isomerase, EC 1.1.1.86, 5.4.99.3
   (S)-2-Aceto-2-hydroxybutanoate <-> (R)-3-Hydroxy-3-methyl-2-oxopentanoate  (cytosol)
   Genes: Virgibacillus_massiliensis_MGYG_HGUT_01470__.RAST.CDS.1134
   MetaNetX MNXR76597

3. (S)-2-methylbutanoyl-CoA:enzyme N6-(dihydrolipoyl)lysine S-(2-methylbutanoyl)transferase, EC 2.3.1.168
   2-methylbutanoyl-CoA(4-) + dihydrolipoamide <-> S-(2-Methylbutanoyl)-dihydrolipoamide + CoA  (cytosol)
   Genes: Virgibacillus_massiliensis_MGYG_HGUT_01470__.RAST.CDS.2025
   MetaNetX MNXR80058

4. 3-methylbutanoyl-CoA:enzyme N6-(dihydrolipoyl)lysine, EC 2.3.1.168
   dihydrolipoamide + Isovaleryl-CoA <-> S-(2-Methylbutanoyl)-dihydrolipoamide + CoA  (cytosol)
   Genes: Virgibacillus_massiliensis_MGYG_HGUT_01470__.RAST.CDS.2025
   MetaNetX MNXR80105

5. LPAMMBT2, EC 1.2.4.4
   2-Methyl-1-hydroxybutyl-TPP + lipoamide <-> S-(2-Methylbutanoyl)-dihydrolipoamide + Thiamine diphosphate  (cytosol)
   Genes: (Virgibacillus_massiliensis_MGYG_HGUT_01470__.RAST.CDS.3593 or Virgibacillus_massiliensis_MGYG_HGUT_01470__.RAST.CDS.2023) and (Virgibacillus_massiliensis_MGYG_HGUT_01470__.RAST.CDS.3592 or Virgibacillus_massiliensis_MGYG_HGUT_01470__.RAST.CDS.2024)
   MetaNetX MNXR80309

6. Branched-chain alpha-keto acid dehydrogenase, E1 component, beta subunit (EC 1.2.4.4)
   3-methyl-2-oxobutanoate + H+ + Thiamine diphosphate -> 2-Methyl-1-hydroxypropyl-TPP + CO2  (cytosol)
   Genes: (Virgibacillus_massiliensis_MGYG_HGUT_01470__.RAST.CDS.3592 or Virgibacillus_massiliensis_MGYG_HGUT_01470__.RAST.CDS.2024) and (Virgibacillus_massiliensis_MGYG_HGUT_01470__.RAST.CDS.3593 or Virgibacillus_massiliensis_MGYG_HGUT_01470__.RAST.CDS.2023)
   MetaNetX MNXR75110

7. LPAMMPT, EC 1.2.4.4
   2-Methyl-1-hydroxypropyl-TPP + lipoamide <-> S-(2-Methylpropanoyl)-dihydrolipoamide + Thiamine diphosphate  (cytosol)
   Genes: (Virgibacillus_massiliensis_MGYG_HGUT_01470__.RAST.CDS.3592 or Virgibacillus_massiliensis_MGYG_HGUT_01470__.RAST.CDS.2024) and (Virgibacillus_massiliensis_MGYG_HGUT_01470__.RAST.CDS.2023 or Virgibacillus_massiliensis_MGYG_HGUT_01470__.RAST.CDS.3593)
   MetaNetX MNXR80306

8. 2-methylpropanoyl-coa[c]:enzyme N6-(dihydrolipoyl)lysine, EC 2.3.1.168
   dihydrolipoamide + isobutyryl-CoA(4-) <-> S-(2-Methylpropanoyl)-dihydrolipoamide + CoA  (cytosol)
   Genes: Virgibacillus_massiliensis_MGYG_HGUT_01470__.RAST.CDS.2025
   MetaNetX MNXR79575

9. 3 methyl 2 oxopentanoate decarboxylase, EC 1.2.4.4
   3-methyl-2-oxopentanoate + H+ + Thiamine diphosphate -> 2-Methyl-1-hydroxybutyl-TPP + CO2  (cytosol)
   Genes: (Virgibacillus_massiliensis_MGYG_HGUT_01470__.RAST.CDS.2023 or Virgibacillus_massiliensis_MGYG_HGUT_01470__.RAST.CDS.3593) and (Virgibacillus_massiliensis_MGYG_HGUT_01470__.RAST.CDS.2024 or Virgibacillus_massiliensis_MGYG_HGUT_01470__.RAST.CDS.3592)
   MetaNetX MNXR80308

10. 4-methyl-2-oxopentanoate decarboxylase, EC 1.2.4.4
   4-methyl-2-oxopentanoate + H+ + Thiamine diphosphate -> 3-Methyl-1-hydroxybutyl-TPP + CO2  (cytosol)
   Genes: (Virgibacillus_massiliensis_MGYG_HGUT_01470__.RAST.CDS.3593 or Virgibacillus_massiliensis_MGYG_HGUT_01470__.RAST.CDS.2023) and (Virgibacillus_massiliensis_MGYG_HGUT_01470__.RAST.CDS.2024 or Virgibacillus_massiliensis_MGYG_HGUT_01470__.RAST.CDS.3592)
   MetaNetX MNXR75112

11. LPAMMBT, EC 1.2.4.4
   3-Methyl-1-hydroxybutyl-TPP + lipoamide <-> S-(3-Methylbutanoyl)-dihydrolipoamide + Thiamine diphosphate  (cytosol)
   Genes: (Virgibacillus_massiliensis_MGYG_HGUT_01470__.RAST.CDS.3593 or Virgibacillus_massiliensis_MGYG_HGUT_01470__.RAST.CDS.2023) and (Virgibacillus_massiliensis_MGYG_HGUT_01470__.RAST.CDS.3592 or Virgibacillus_massiliensis_MGYG_HGUT_01470__.RAST.CDS.2024)
   MetaNetX MNXR80307

12. (S)-2-Aceto-2-hydroxybutanoate pyruvate-lyase (carboxylating), EC 2.2.1.6
   2-Oxobutanoate + Hydroxy ethyl Thiamin diphosphate <-> (S)-2-Aceto-2-hydroxybutanoate + Thiamine diphosphate  (cytosol)
   Genes: Virgibacillus_massiliensis_MGYG_HGUT_01470__.RAST.CDS.1132 and Virgibacillus_massiliensis_MGYG_HGUT_01470__.RAST.CDS.1133
   MetaNetX MNXR79679

13. pyruvatethiamin diphosphate acetaldehydetransferase, EC 2.2.1.6
   H+ + Pyruvate + Thiamine diphosphate -> CO2 + Hydroxy ethyl Thiamin diphosphate  (cytosol)
   Genes: (Virgibacillus_massiliensis_MGYG_HGUT_01470__.RAST.CDS.1133 and Virgibacillus_massiliensis_MGYG_HGUT_01470__.RAST.CDS.1132) or (Virgibacillus_massiliensis_MGYG_HGUT_01470__.RAST.CDS.2582 and Virgibacillus_massiliensis_MGYG_HGUT_01470__.RAST.CDS.2583)
   MetaNetX MNXR73600

14. 2-Acetolactate pyruvate-lyase (carboxylating), EC 2.2.1.6
   (S)-2-Acetolactate + Thiamine diphosphate <-> Hydroxy ethyl Thiamin diphosphate + Pyruvate  (cytosol)
   Genes: Virgibacillus_massiliensis_MGYG_HGUT_01470__.RAST.CDS.1133 and Virgibacillus_massiliensis_MGYG_HGUT_01470__.RAST.CDS.1132
   MetaNetX MNXR70454

15. Lipoamide synthase, EC 1.2.4.1
   S-Acetyldihydrolipoamide + Thiamine diphosphate -> Hydroxy ethyl Thiamin diphosphate + lipoamide  (cytosol)
   Genes: Virgibacillus_massiliensis_MGYG_HGUT_01470__.RAST.CDS.2582 and Virgibacillus_massiliensis_MGYG_HGUT_01470__.RAST.CDS.2583
   MetaNetX MNXR79609

16. 3-hydroxyisobutyryl-CoA hydrolase, EC 3.1.2.4
   (S)-3-Hydroxyisobutyryl-CoA + H2O -> 3-hydroxy-2-methylpropanoate + CoA + H+  (cytosol)
   Genes: Virgibacillus_massiliensis_MGYG_HGUT_01470__.RAST.CDS.1033
   MetaNetX MNXR32754

17. 3 hydroxyisobutyrate dehydrogenase, EC 1.1.1.31
   3-hydroxy-2-methylpropanoate + NAD+ -> 2-methyl-3-oxopropanoate + H+ + NADH  (cytosol)
   Genes: Virgibacillus_massiliensis_MGYG_HGUT_01470__.RAST.CDS.1023 or (Virgibacillus_massiliensis_MGYG_HGUT_01470__.RAST.CDS.3093 or Virgibacillus_massiliensis_MGYG_HGUT_01470__.RAST.CDS.3094 or Virgibacillus_massiliensis_MGYG_HGUT_01470__.RAST.CDS.1442 or Virgibacillus_massiliensis_MGYG_HGUT_01470__.RAST.CDS.757)
   MetaNetX MNXR2960

18. methylmalonate-semialdehyde dehydrogenase, EC 1.2.1.27
   2-methyl-3-oxopropanoate + CoA + NAD+ -> CO2 + NADH + Propanoyl-CoA  (cytosol)
   Genes: Virgibacillus_massiliensis_MGYG_HGUT_01470__.RAST.CDS.2672 or Virgibacillus_massiliensis_MGYG_HGUT_01470__.RAST.CDS.1024
   MetaNetX MNXR3609

19. (S)-2-methylbutanoyl-CoA:oxygen 2,3-oxidoreductase, EC 1.3.8.1
   2 2-methylbutanoyl-CoA(4-) + O2 -> 2 2-methylcrotonoyl-CoA(4-) + 2 H2O  (cytosol)
   Genes: Virgibacillus_massiliensis_MGYG_HGUT_01470__.RAST.CDS.545 or Virgibacillus_massiliensis_MGYG_HGUT_01470__.RAST.CDS.1022 or Virgibacillus_massiliensis_MGYG_HGUT_01470__.RAST.CDS.4428 or Virgibacillus_massiliensis_MGYG_HGUT_01470__.RAST.CDS.546 or Virgibacillus_massiliensis_MGYG_HGUT_01470__.RAST.CDS.873 or Virgibacillus_massiliensis_MGYG_HGUT_01470__.RAST.CDS.1026 or Virgibacillus_massiliensis_MGYG_HGUT_01470__.RAST.CDS.4447 or Virgibacillus_massiliensis_MGYG_HGUT_01470__.RAST.CDS.2793 or Virgibacillus_massiliensis_MGYG_HGUT_01470__.RAST.CDS.759 or Virgibacillus_massiliensis_MGYG_HGUT_01470__.RAST.CDS.2792 or Virgibacillus_massiliensis_MGYG_HGUT_01470__.RAST.CDS.1444 or Virgibacillus_massiliensis_MGYG_HGUT_01470__.RAST.CDS.1156
   MetaNetX MNXR79601

20. 3-Methylbutanoyl-CoA:(acceptor) 2,3-oxidoreductase, EC 1.3.8.4
   FAD + Isovaleryl-CoA <-> 3-methylbut-2-enoyl-CoA(4-) + FADH2  (cytosol)
   Genes: Virgibacillus_massiliensis_MGYG_HGUT_01470__.RAST.CDS.2197
   MetaNetX MNXR81484

21. Methylcrotonyl-CoA carboxylase ireversible, EC 6.4.1.4
   3-methylbut-2-enoyl-CoA(4-) + ATP + Bicarbonate -> trans-3-methylglutaconyl-CoA(5-) + ADP + H+ + phosphate  (cytosol)
   Genes: unknown gene and Virgibacillus_massiliensis_MGYG_HGUT_01470__.RAST.CDS.2192

22. (S)-3-Hydroxy-3-methylglutaryl-CoA hydro-lyase, EC 4.2.1.18
   Hydroxymethylglutaryl-CoA <-> trans-3-methylglutaconyl-CoA(5-) + H2O  (cytosol)
   Genes: Virgibacillus_massiliensis_MGYG_HGUT_01470__.RAST.CDS.2193
   MetaNetX MNXR3519

23. acyl-CoA dehydrogenase (Isobutiryl-CoA), EC 1.3.8.1
   2 isobutyryl-CoA(4-) + O2 -> 2 2-Methylprop-2-enoyl-CoA + 2 H2O  (cytosol)
   Genes: Virgibacillus_massiliensis_MGYG_HGUT_01470__.RAST.CDS.4447 or Virgibacillus_massiliensis_MGYG_HGUT_01470__.RAST.CDS.1026 or Virgibacillus_massiliensis_MGYG_HGUT_01470__.RAST.CDS.2793 or Virgibacillus_massiliensis_MGYG_HGUT_01470__.RAST.CDS.545 or Virgibacillus_massiliensis_MGYG_HGUT_01470__.RAST.CDS.546 or Virgibacillus_massiliensis_MGYG_HGUT_01470__.RAST.CDS.873 or Virgibacillus_massiliensis_MGYG_HGUT_01470__.RAST.CDS.4428 or Virgibacillus_massiliensis_MGYG_HGUT_01470__.RAST.CDS.1022 or Virgibacillus_massiliensis_MGYG_HGUT_01470__.RAST.CDS.1156 or Virgibacillus_massiliensis_MGYG_HGUT_01470__.RAST.CDS.1444 or Virgibacillus_massiliensis_MGYG_HGUT_01470__.RAST.CDS.2792 or Virgibacillus_massiliensis_MGYG_HGUT_01470__.RAST.CDS.759
   MetaNetX MNXR428

24. dihydroxy-acid dehydratase (2,3-dihydroxy-3-methylbutanoate), EC 4.2.1.9
   (R)-2,3-Dihydroxy-3-methylbutanoate -> 3-methyl-2-oxobutanoate + H2O  (cytosol)
   Genes: Virgibacillus_massiliensis_MGYG_HGUT_01470__.RAST.CDS.1131
   MetaNetX MNXR68691

25. 3-methyl-2-oxobutanoate synthase, EC 2.3.3.13, 4.1.3.12
   3-Carboxy-3-hydroxy-4-methylpentanoate + CoA + H+ <-> 3-methyl-2-oxobutanoate + Acetyl-CoA + H2O  (cytosol)
   Genes: Virgibacillus_massiliensis_MGYG_HGUT_01470__.RAST.CDS.1135
   MetaNetX MNXR3135

26. Valine dehydrogenase (NAD+), EC 1.4.1.23
   H2O + NAD+ + L-valine <-> 3-methyl-2-oxobutanoate + H+ + NADH + Ammonium  (cytosol)
   Genes: Virgibacillus_massiliensis_MGYG_HGUT_01470__.RAST.CDS.2020
   MetaNetX MNXR93715

27. Valine Transaminase, EC 2.6.1.42, 2.6.1.6
   2-Oxoglutarate + L-valine <-> 3-methyl-2-oxobutanoate + L-glutamate  (cytosol)
   Genes: Virgibacillus_massiliensis_MGYG_HGUT_01470__.RAST.CDS.3153
   KEGG R01214; MetaNetX MNXR96230

28. Isoleucine Transaminase, EC 2.6.1.42
   2-Oxoglutarate + L-isoleucine <-> 3-methyl-2-oxopentanoate + L-glutamate  (cytosol)
   Genes: Virgibacillus_massiliensis_MGYG_HGUT_01470__.RAST.CDS.3153
   Rhea 24804; KEGG R02199; MetaNetX MNXR96228

29. Leucine Transaminase, EC 2.6.1.42, 2.6.1.6, 2.6.1.67
   2-Oxoglutarate + L-leucine <-> 4-methyl-2-oxopentanoate + L-glutamate  (cytosol)
   Genes: Virgibacillus_massiliensis_MGYG_HGUT_01470__.RAST.CDS.3153
   Rhea 18324; KEGG R01090; MetaNetX MNXR96229

30. Dihydroxy-acid dehydratase (2,3-dihydroxy-3-methylpentanoate), EC 4.2.1.9
   (R)-2,3-Dihydroxy-3-methylpentanoate -> 3-methyl-2-oxopentanoate + H2O  (cytosol)
   Genes: Virgibacillus_massiliensis_MGYG_HGUT_01470__.RAST.CDS.1131
   MetaNetX MNXR79704

31. 3-isopropylmalate dehydrogenase (EC 1.1.1.85)
   3-Carboxy-2-hydroxy-4-methylpentanoate + NAD+ <-> 3-Carboxy-4-methyl-2-oxopentanoate + H+ + NADH  (cytosol)
   Genes: Virgibacillus_massiliensis_MGYG_HGUT_01470__.RAST.CDS.1136
   MetaNetX MNXR3132

32. 3-isopropylmalate dehydratase, EC 4.2.1.33
   3-Carboxy-2-hydroxy-4-methylpentanoate <-> 2-Isopropylmaleate + H2O  (cytosol)
   Genes: Virgibacillus_massiliensis_MGYG_HGUT_01470__.RAST.CDS.1138 or Virgibacillus_massiliensis_MGYG_HGUT_01470__.RAST.CDS.1137 or (Virgibacillus_massiliensis_MGYG_HGUT_01470__.RAST.CDS.1138 and Virgibacillus_massiliensis_MGYG_HGUT_01470__.RAST.CDS.1137)
   MetaNetX MNXR3134

33. 2-isopropylmalate hydratase, EC 4.2.1.33
   2-Isopropylmaleate + H2O <-> 3-Carboxy-3-hydroxy-4-methylpentanoate  (cytosol)
   Genes: Virgibacillus_massiliensis_MGYG_HGUT_01470__.RAST.CDS.1138 or Virgibacillus_massiliensis_MGYG_HGUT_01470__.RAST.CDS.1137 or (Virgibacillus_massiliensis_MGYG_HGUT_01470__.RAST.CDS.1138 and Virgibacillus_massiliensis_MGYG_HGUT_01470__.RAST.CDS.1137)
   MetaNetX MNXR3133

34. ketol-acid reductoisomerase (2,3-dihydroxy-3-methylbutanoate), EC 1.1.1.86
   (R)-2,3-Dihydroxy-3-methylbutanoate + NADP+ <-> (S)-2-Acetolactate + H+ + NADPH  (cytosol)
   Genes: Virgibacillus_massiliensis_MGYG_HGUT_01470__.RAST.CDS.1134
   MetaNetX MNXR69294

35. (S)-2-Acetolactate isomerase, EC 5.4.99.3, 1.1.1.86
   (S)-2-Acetolactate <-> 2-Oxo-3-hydroxyisovalerate  (cytosol)
   Genes: Virgibacillus_massiliensis_MGYG_HGUT_01470__.RAST.CDS.1134
   MetaNetX MNXR74397

36. ketol-acid reductoisomerase (2,3-dihydroxy-3-methylbutanoate), EC 1.1.1.86
   (R)-2,3-Dihydroxy-3-methylbutanoate + NADP+ <-> 2-Oxo-3-hydroxyisovalerate + H+ + NADPH  (cytosol)
   Genes: Virgibacillus_massiliensis_MGYG_HGUT_01470__.RAST.CDS.1134
   MetaNetX MNXR74267

37. L-leucine:NAD+ oxidoreductase(deaminating) irreversible
   H2O + L-leucine + NAD+ -> 4-methyl-2-oxopentanoate + H+ + NADH + Ammonium  (cytosol)
   Genes: Virgibacillus_massiliensis_MGYG_HGUT_01470__.RAST.CDS.2020

38. ile-L[c]:nad[c]+ oxidoreductase(deaminating) irreversible
   H2O + L-isoleucine + NAD+ -> 3-methyl-2-oxopentanoate + H+ + NADH + Ammonium  (cytosol)
   Genes: Virgibacillus_massiliensis_MGYG_HGUT_01470__.RAST.CDS.2020

39. 2-Methylacetyl-CoA thiolase, EC 2.3.1.16
   2-methylacetoacetyl-CoA(4-) + CoA -> Acetyl-CoA + Propanoyl-CoA  (cytosol)
   Genes: Virgibacillus_massiliensis_MGYG_HGUT_01470__.RAST.CDS.543 or (Virgibacillus_massiliensis_MGYG_HGUT_01470__.RAST.CDS.760 or Virgibacillus_massiliensis_MGYG_HGUT_01470__.RAST.CDS.4451 or Virgibacillus_massiliensis_MGYG_HGUT_01470__.RAST.CDS.1382 or Virgibacillus_massiliensis_MGYG_HGUT_01470__.RAST.CDS.1443 or Virgibacillus_massiliensis_MGYG_HGUT_01470__.RAST.CDS.1968)
   MetaNetX MNXR342

40. methylmalonate-semialdehyde dehydrogenase (malonic semialdehyde), EC 1.2.1.27
   CoA + 3-oxopropanoate + NAD+ -> Acetyl-CoA + CO2 + NADH  (cytosol)
   Genes: Virgibacillus_massiliensis_MGYG_HGUT_01470__.RAST.CDS.2672 or Virgibacillus_massiliensis_MGYG_HGUT_01470__.RAST.CDS.1024
   MetaNetX MNXR3607

41. 3-oxoacid CoA-transferase (Succinyl-CoA: acetoacetate), EC 2.8.3.5
   Acetoacetate + Succinyl-CoA -> Acetoacetyl-CoA + Succinate  (cytosol)
   Genes: (Virgibacillus_massiliensis_MGYG_HGUT_01470__.RAST.CDS.1380 or Virgibacillus_massiliensis_MGYG_HGUT_01470__.RAST.CDS.754 or Virgibacillus_massiliensis_MGYG_HGUT_01470__.RAST.CDS.753) or (Virgibacillus_massiliensis_MGYG_HGUT_01470__.RAST.CDS.1379 or Virgibacillus_massiliensis_MGYG_HGUT_01470__.RAST.CDS.753)

Subsystem: Valine, leucine, and isoleucine metabolism